beta-Lactam resistance - Microbacterium jiangjiandongii
KEGG pathway mji01501
Organism: Microbacterium jiangjiandongii (Prokaryotes > Bacteria > Actinomycetota > Microbacterium)
Genes are placed on KEGG's reference pathway by orthology. The organism may not use every step.
Only part of this genome's gene assignments is listed here.
Class: Human Diseases > Drug resistance: antimicrobial

Interactions and regulation (reference wiring, genes placed by orthology)
* beta-Lactam antibiotics inhibits QNO14_05235 [ftsI].
* beta-Lactam antibiotics indirectly activates QNO14_08725 [oppF]/QNO14_08750 [oppF].

Genes
* QNO14_05235: penicillin-binding protein 2 [K03587; EC 3.4.16.4]
* QNO14_08725: ABC transporter ATP-binding protein [K10823]
* QNO14_08750: ABC transporter ATP-binding protein [K10823]
